# Cytoskeleton in muscle cells - Aureococcus anophagefferens
KEGG pathway aaf04820
Organism: Aureococcus anophagefferens (Eukaryotes > Protists > Stramenopiles > Pelagophytes)
Projected from a reference pathway through KEGG orthologs, so not all of it need apply to this organism.
Class: Cellular Processes > Cell motility

Genes
AURANDRAFT_70232: hypothetical protein [K01539; EC 7.2.2.13]
AURANDRAFT_71718: hypothetical protein [K06115]
AURANDRAFT_16285: hypothetical protein [K12042]
AURANDRAFT_13582: hypothetical protein [K10364]
AURANDRAFT_51919: hypothetical protein [K10364]
AURANDRAFT_27922: hypothetical protein [K10365]
AURANDRAFT_11394: hypothetical protein [K01689; EC 4.2.1.11]
AURANDRAFT_18785: hypothetical protein [K01689; EC 4.2.1.11]
AURANDRAFT_24196: hypothetical protein [K01689; EC 4.2.1.11]
AURANDRAFT_26175: hypothetical protein [K01490; EC 3.5.4.6]
AURANDRAFT_61339: hypothetical protein [K01490; EC 3.5.4.6]
